Organism: Streptomyces genisteinicus. Proteins placed by automatic annotation (unreviewed entries).

Sub-pathway: L-kynurenine from L-tryptophan
Step 1 of 2: tryptophan 2,3-dioxygenase (EC 1.13.11.11). Genes: kynA (IAG43_16585, A0A7H0HUZ8)
  L-tryptophan + O2 = N-formyl-L-kynurenine [RHEA:24536]

Pathway: L-tryptophan degradation via kynurenine pathway (amino-acid degradation) in Streptomyces genisteinicus.
